L-lysine degradation via saccharopine pathway in Cyphellophora attinorum

Class: Amino-acid degradation. Proteins placed by automatic annotation (unreviewed entries).

Other members. Genes: AB675_10117 (A0A0N1H242)
